cycloartenol biosynthesis

Organism: Malus domestica
Source: MdomesticaCyc enzyme list, placed on PMN pathways by enzyme name (computationally predicted pathway/genome database)

Identifier: PWY-8028
Pathway class: Sterol Biosynthesis; Triterpenoid Biosynthesis
Linked pathways: cycloartenol -> ergosterol biosynthesis II; (3S)-2,3-epoxy-2,3-dihydrosqualene -> epoxysqualene biosynthesis
Evidence in the reference record: experimental
References: PMID 18154734

Summary (from the reference record of this pathway):
Oxidosqualene cyclases (OSCs) are among the most conserved sterol bosynthetic enzymes at the sequence level, and homologues have been detected in all species capable of sterol synthesis. There are two main types of sterols-producing OSCs based on the end product of the cyclization: EC 5.4.99.7, lanosterol synthase, which is found in animals, fungi, choanozoa, trypanosomatids, dinoflagellates, and some bacteria such as Methylococcus capsulatus; and EC 5.4.99.8, cycloartenol synthase, which is found in higher plants, red and green algae, amoebozoa, diatoms, euglenids, heterolobosea and some bacteria such as Stigmatella aurantiaca (see cycloartenol biosynthesis) [PMID 12519197, 24596261]. A rare third type is EC 5.4.99.47, parkeol synthase [PMID 21526825]. The reaction catalyzed by OSCs is remarkably complex [PMID 16754609]. The key steps in the cyclization include: 1. Positioning of squalene 2,3-epoxide in a prefolded configuration within the active site. 2. Protonation of the epoxide group by a catalytic acid. 3. Ring formation, during which cation intermediates are stabilized by cation–π interactions with aromatic residues of the active site, followed by migration of the cation out to C20. 4. Skeletal rearrangement via hydride- and methyl-shifts (largely spontaneous) as the proton migrates back to a region of high π-electron density around the B/C rings. 5. Deprotonation by basic residues to quench the final protosteryl cation; the position of the deprotonation determines the OSC product (lanosterol versus cycloartenol). It has been proposed that the ancestral sterol biosynthesis pathway produced cycloartenol as a final product, and that the evolution of the pathway beyond cycloartenol took place only as a result of the rising concentrations of oxygen in the atmosphere following the onset of photosynthesis [PMID 9383366].

Steps:
1. (3S)-2,3-epoxy-2,3-dihydrosqualene => cycloartenol (EC 5.4.99.8; CYCLOARTENOL-SYNTHASE-RXN)
   enzyme: cycloartenol synthase, encoded by MD05G1125500, MD13G1232100, MD16G1237000, MD16G1237300, MD16G1237700, MD17G1158900, MD17G1159900, MD17G1160000, MD17G1245900, MD17G1246000, MD17G1246100, MD17G1246400, MD17G1246500, MD17G1246600, MD17G1246700, MD00G1130000, MD00G1220900

Genes (17): MD05G1125500, MD13G1232100, MD16G1237000, MD16G1237300, MD16G1237700, MD17G1158900, MD17G1159900, MD17G1160000, MD17G1245900, MD17G1246000, MD17G1246100, MD17G1246400, MD17G1246500, MD17G1246600, MD17G1246700, MD00G1130000, MD00G1220900
